A KEGG organism pathway
Organism: Brevibacillus laterosporus (Prokaryotes > Bacteria > Bacilli > Brevibacillus)
Projected from a reference pathway through KEGG orthologs, so not all of it need apply to this organism.

Genes
- fliE (BRLA_c033060): flagellar hook-basal body complex protein FliE [K02408]
- fliF (BRLA_c033050): flagellar M-ring protein FliF [K02409]
- fliG (BRLA_c033040): flagellar motor switch protein FliG [K02410]
- BRLA_c033030: flagellar assembly protein H [K02411]
- yscN (BRLA_c033020): putative ATP synthase YscN [K02412; EC 7.4.2.8]
- fliJ (BRLA_c033010): flagellar biosynthesis chaperone [K02413]
- fliK (BRLA_c032990): flagellar hook-length control protein FliK [K02414]
- fliL (BRLA_c032950): flagellar basal body-associated protein FliL [K02415]
- fliM (BRLA_c032940): flagellar motor switch protein FliM [K02416]
- fliN (BRLA_c032930): flagellar motor switch protein FliN [K02417]
- fliZ (BRLA_c032910): flagella biosynthesis protein FliZ [K02418]
- fliP (BRLA_c032900): flagellar biosynthetic protein FliP precursor [K02419]
- fliQ (BRLA_c032890): flagellar biosynthetic protein FliQ [K02420]
- fliR (BRLA_c032880): flagellar biosynthetic protein FliR [K02421]
- flhA (BRLA_c032860): flagellar biosynthesis protein FlhA [K02400]
- flhB_1 (BRLA_c032870): flagellar biosynthetic protein FlhB [K02401]
- flgB (BRLA_c033080): flagellar basal body rod protein FlgB [K02387]
- flgC (BRLA_c033070): putative proximal rod protein FlgC [K02388]
- BRLA_c043400: flagellar hook capping protein [K02389]
- BRLA_c032970: flagellar basal-body rod protein [K02390]
- flgF (BRLA_c044080): putative proximal rod protein FlgF [K02391]
- flgG_2 (BRLA_c044070): distal rod protein [K02392]
- flgK (BRLA_c043780): flagellar hook-associated protein FlgK [K02396]
- flgL (BRLA_c043770): hook-filament junction protein FlgL [K02397]
- fliC_1 (BRLA_c020670): A-type flagellin [K02406]
- fliC_2 (BRLA_c020680): A-type flagellin [K02406]
- fliC_3 (BRLA_c020690): A-type flagellin [K02406]
- fliC_4 (BRLA_c028680): A-type flagellin [K02406]
- fliC_5 (BRLA_c028690): A-type flagellin [K02406]
- fliC_6 (BRLA_c028700): A-type flagellin [K02406]
- fliC_7 (BRLA_c028710): A-type flagellin [K02406]
- fliC_8 (BRLA_c028740): A-type flagellin [K02406]
- fliD (BRLA_c043700): flagellar cap protein FliD [K02407]
- fliS (BRLA_c043690): flagellar protein FliS [K02422]
- fliT (BRLA_c043680): flagellar protein FliT [K02423]
- pomA_1 (BRLA_c006480): chemotaxis protein PomA [K02556]
- pomA_2 (BRLA_c043650): chemotaxis protein PomA [K02556]
- motB_1 (BRLA_c006490): chemotaxis protein MotB [K02557]
- motB_2 (BRLA_c043640): chemotaxis protein MotB [K02557]
- flgM (BRLA_c043800): flagellar biosynthesis anti-sigma factor FlgM [K02398]
- tcyA (BRLA_c035640): L-cystine-binding protein TcyA precursor [K02424]
- BRLA_c001220: RNA polymerase sigma factor, sigma-70 family protein [K03086]
- BRLA_c014280: RNA polymerase sigma factor, sigma-70 family protein [K03086]
- sigA (BRLA_c021070): RNA polymerase sigma factor SigA [K03086]
- rpoN1 (BRLA_c043050): RNA polymerase sigma-54 factor 1 [K03092]
- sigD (BRLA_c032770): sigma-28 [K02405]

The pathway described above: Flagellar assembly - Brevibacillus laterosporus
KEGG pathway blr02040
Class: Cellular Processes > Cell motility
